One subsystem of EMBL GEMs Thermovibrio ammonificans HB 1, a genome-scale metabolic model of Thermovibrio ammonificans HB 1: 7 reactions and 6 genes.
The model file names no subsystems; reactions are grouped by the subsystem or pathway that their identifiers have in BiGG, VMH, KEGG or MetaCyc, so a group may be only a fragment of its pathway.

reaction | equation | compartment | EC | gene rule | PMID
Sedoheptulose 1,7-bisphosphate D-glyceraldehyde-3-phosphate-lyase | Sedoheptulose 1,7-bisphosphate <-> Dihydroxyacetone phosphate + D-Erythrose 4-phosphate | cytosol | 4.1.2.13 | - | -
Transaldolase | Glyceraldehyde 3-phosphate + Sedoheptulose 7-phosphate <-> D-Erythrose 4-phosphate + D-Fructose 6-phosphate | cytosol | 2.2.1.2 | WP_013538050.1 | -
Transketolase | D-Erythrose 4-phosphate + D-Xylulose 5-phosphate <-> D-Fructose 6-phosphate + Glyceraldehyde 3-phosphate | cytosol | 2.2.1.1 | WP_013536906.1 and WP_013536907.1 | -
Transketolase | Alpha-D-Ribose 5-phosphate + D-Xylulose 5-phosphate <-> Glyceraldehyde 3-phosphate + Sedoheptulose 7-phosphate | cytosol | 2.2.1.1 | WP_013536906.1 and WP_013536907.1 | -
Ribose-5-phosphate isomerase | Alpha-D-Ribose 5-phosphate <-> D-Ribulose 5-phosphate | cytosol | 5.3.1.6 | WP_013537968.1 | -
Ribulose 5-phosphate 3-epimerase | D-Ribulose 5-phosphate <-> D-Xylulose 5-phosphate | cytosol | 5.1.3.1 | WP_041439721.1 | -
Sedoheptulose-bisphosphatase | H2O + Sedoheptulose 1,7-bisphosphate -> Phosphate + Sedoheptulose 7-phosphate | cytosol | 3.1.3.37 | WP_013538072.1 | -

Subsystem: Pentose phosphate pathway